Pathway: Aminoacyl-tRNA biosynthesis - Streptomyces spongiicola
KEGG pathway sspo00970
Organism: Streptomyces spongiicola (Prokaryotes > Bacteria > Actinomycetota > Streptomyces)
Genes are placed on KEGG's reference pathway by orthology. The organism may not use every step.
Class: Genetic Information Processing > Translation

## Reactions
* L-Tyrosine => L-Tyrosyl-tRNA(Tyr). ATP + L-Tyrosine + tRNA(Tyr) <=> AMP + Diphosphate + L-Tyrosyl-tRNA(Tyr) (R02918, EC 6.1.1.1). Catalysed by tyrosyl-tRNA synthetase: DDQ41_05530.
* L-Alanine => L-Alanyl-tRNA. ATP + L-Alanine + tRNA(Ala) <=> AMP + Diphosphate + L-Alanyl-tRNA (R03038, EC 6.1.1.7). Catalysed by alanyl-tRNA synthetase: DDQ41_01010.
* L-Arginine => L-Arginyl-tRNA(Arg). ATP + L-Arginine + tRNA(Arg) <=> AMP + Diphosphate + L-Arginyl-tRNA(Arg) (R03646, EC 6.1.1.19). Catalysed by arginyl-tRNA synthetase: DDQ41_18260, DDQ41_19815.
* L-Asparaginyl-tRNA(Asn) => L-Aspartyl-tRNA(Asn). L-Asparaginyl-tRNA(Asn) + L-Glutamate + Orthophosphate + ADP <=> L-Aspartyl-tRNA(Asn) + L-Glutamine + ATP + H2O (R04212, EC 6.3.5.6). Catalysed by aspartyl-tRNA(Asn)/glutamyl-tRNA(Gln) amidotransferase subunit A: DDQ41_07680, DDQ41_20465; aspartyl-tRNA(Asn)/glutamyl-tRNA(Gln) amidotransferase subunit B: DDQ41_20475; aspartyl-tRNA(Asn)/glutamyl-tRNA(Gln) amidotransferase subunit C: DDQ41_20460.
* L-Cysteine => L-Cysteinyl-tRNA(Cys). ATP + L-Cysteine + tRNA(Cys) <=> AMP + Diphosphate + L-Cysteinyl-tRNA(Cys) (R03650, EC 6.1.1.16). Catalysed by cysteinyl-tRNA synthetase: DDQ41_14005, DDQ41_19130.
* Glutaminyl-tRNA => L-Glutamyl-tRNA(Gln). Glutaminyl-tRNA + L-Glutamate + Orthophosphate + ADP <=> L-Glutamyl-tRNA(Gln) + L-Glutamine + ATP + H2O (R03905, EC 6.3.5.7). Catalysed by aspartyl-tRNA(Asn)/glutamyl-tRNA(Gln) amidotransferase subunit A: DDQ41_07680, DDQ41_20465; aspartyl-tRNA(Asn)/glutamyl-tRNA(Gln) amidotransferase subunit B: DDQ41_20475; aspartyl-tRNA(Asn)/glutamyl-tRNA(Gln) amidotransferase subunit C: DDQ41_20460.
* Glycine => Glycyl-tRNA(Gly). ATP + Glycine + tRNA(Gly) <=> AMP + Diphosphate + Glycyl-tRNA(Gly) (R03654, EC 6.1.1.14). Catalysed by glycyl-tRNA synthetase: DDQ41_06185.
* L-Histidine => L-Histidyl-tRNA(His). ATP + L-Histidine + tRNA(His) <=> AMP + Diphosphate + L-Histidyl-tRNA(His) (R03655, EC 6.1.1.21). Catalysed by histidyl-tRNA synthetase: DDQ41_01045.
* L-Isoleucine => L-Isoleucyl-tRNA(Ile). ATP + L-Isoleucine + tRNA(Ile) <=> AMP + Diphosphate + L-Isoleucyl-tRNA(Ile) (R03656, EC 6.1.1.5). Catalysed by isoleucyl-tRNA synthetase: DDQ41_03005.
* L-Leucine => L-Leucyl-tRNA. ATP + L-Leucine + tRNA(Leu) <=> AMP + Diphosphate + L-Leucyl-tRNA (R03657, EC 6.1.1.4). Catalysed by leucyl-tRNA synthetase: DDQ41_06450.
* L-Lysine => L-Lysyl-tRNA. ATP + L-Lysine + tRNA(Lys) <=> AMP + Diphosphate + L-Lysyl-tRNA (R03658, EC 6.1.1.6). Catalysed by lysyl-tRNA synthetase, class I: DDQ41_18265; lysyl-tRNA synthetase, class II: lysS (DDQ41_29340).
* L-Methionine => L-Methionyl-tRNA. ATP + L-Methionine + tRNA(Met) <=> AMP + Diphosphate + L-Methionyl-tRNA (R03659, EC 6.1.1.10). Catalysed by methionyl-tRNA synthetase: DDQ41_04375, DDQ41_16550.
* L-Methionyl-tRNA + 10-Formyltetrahydrofolate <=> Tetrahydrofolate + N-Formylmethionyl-tRNA (R03940, EC 2.1.2.9). Catalysed by methionyl-tRNA formyltransferase: DDQ41_11410.
* L-Phenylalanine => L-Phenylalanyl-tRNA(Phe). ATP + L-Phenylalanine + tRNA(Phe) <=> AMP + Diphosphate + L-Phenylalanyl-tRNA(Phe) (R03660, EC 6.1.1.20). Catalysed by phenylalanyl-tRNA synthetase alpha chain: DDQ41_01495; phenylalanyl-tRNA synthetase beta chain: DDQ41_01490.
* L-Proline => L-Prolyl-tRNA(Pro). ATP + L-Proline + tRNA(Pro) <=> AMP + Diphosphate + L-Prolyl-tRNA(Pro) (R03661, EC 6.1.1.15). Catalysed by prolyl-tRNA synthetase: DDQ41_23945.
* L-Serine => L-Seryl-tRNA(Ser). ATP + L-Serine + tRNA(Ser) <=> AMP + Diphosphate + L-Seryl-tRNA(Ser) (R03662, EC 6.1.1.11). Catalysed by seryl-tRNA synthetase: DDQ41_15445.
* L-Threonine => L-Threonyl-tRNA(Thr). ATP + L-Threonine + tRNA(Thr) <=> AMP + Diphosphate + L-Threonyl-tRNA(Thr) (R03663, EC 6.1.1.3). Catalysed by threonyl-tRNA synthetase: DDQ41_01160.
* L-Tryptophan => L-Tryptophanyl-tRNA(Trp). ATP + L-Tryptophan + tRNA(Trp) <=> AMP + Diphosphate + L-Tryptophanyl-tRNA(Trp) (R03664, EC 6.1.1.2). Catalysed by tryptophanyl-tRNA synthetase: trpS (DDQ41_21390).
* L-Valine => L-Valyl-tRNA(Val). ATP + L-Valine + tRNA(Val) <=> AMP + Diphosphate + L-Valyl-tRNA(Val) (R03665, EC 6.1.1.9). Catalysed by valyl-tRNA synthetase: DDQ41_06725.
* L-Aspartate => L-Aspartyl-tRNA(Asp). tRNA(Asp) + L-Aspartate + ATP <=> L-Aspartyl-tRNA(Asp) + Diphosphate + AMP (R05577, EC 6.1.1.12). Catalysed by aspartyl-tRNA synthetase: DDQ41_16540.
* L-Glutamate => L-Glutamyl-tRNA(Glu). tRNA(Glu) + L-Glutamate + ATP <=> L-Glutamyl-tRNA(Glu) + Diphosphate + AMP (R05578, EC 6.1.1.17). Catalysed by glutamyl-tRNA synthetase: DDQ41_20680.
* L-Serine => L-Seryl-tRNA(Sec). ATP + L-Serine + tRNA(Sec) <=> AMP + Diphosphate + L-Seryl-tRNA(Sec) (R08218, EC 6.1.1.11). Catalysed by seryl-tRNA synthetase: DDQ41_15445.

## Other genes on the map
* DDQ41_06490: tRNA-Ala [K14218]
* DDQ41_06500: tRNA-Ala [K14218]
* DDQ41_11975: tRNA-Ala [K14218]
* DDQ41_15890: tRNA-Ala [K14218]
* DDQ41_07005: tRNA-Arg [K14219]
* DDQ41_12110: tRNA-Arg [K14219]
* DDQ41_15135: tRNA-Arg [K14219]
* DDQ41_19805: tRNA-Arg [K14219]
* DDQ41_05980: tRNA-Asn [K14220]
* DDQ41_05985: tRNA-Asn [K14220]
* DDQ41_04940: tRNA-Asp [K14221]
* DDQ41_14695: tRNA-Asp [K14221]
* DDQ41_01245: tRNA-Cys [K14222]
* DDQ41_11580: tRNA-Gln [K14223]
* DDQ41_20690: tRNA-Gln [K14223]
* DDQ41_20705: tRNA-Gln [K14223]
* DDQ41_04935: tRNA-Glu [K14224]
* DDQ41_20695: tRNA-Glu [K14224]
* DDQ41_20700: tRNA-Glu [K14224]
* DDQ41_20710: tRNA-Glu [K14224]
* DDQ41_01240: tRNA-Gly [K14225]
* DDQ41_06760: tRNA-Gly [K14225]
* DDQ41_14770: tRNA-Gly [K14225]
* DDQ41_14775: tRNA-Gly [K14225]
* DDQ41_14785: tRNA-Gly [K14225]
* DDQ41_15455: tRNA-Gly [K14225]
* DDQ41_16910: tRNA-Gly [K14225]
* DDQ41_07520: tRNA-His [K14226]
* DDQ41_15855: tRNA-Ile [K14227]
* DDQ41_01885: tRNA-Leu [K14228]
* DDQ41_02610: tRNA-Leu [K14228]
* DDQ41_07905: tRNA-Leu [K14228]
* DDQ41_09080: tRNA-Leu [K14228]
* DDQ41_16000: tRNA-Leu [K14228]
* DDQ41_27860: tRNA-Leu [K14228]
* DDQ41_04910: tRNA-Lys [K14229]
* DDQ41_07645: tRNA-Lys [K14229]
* DDQ41_07715: tRNA-Lys [K14229]
* DDQ41_07730: tRNA-Lys [K14229]
* DDQ41_05975: tRNA-Met [K14230]
* DDQ41_14565: tRNA-Met [K14230]
* DDQ41_18735: tRNA-Met [K14230]
* DDQ41_23015: tRNA-Met [K14230]
* DDQ41_23045: tRNA-Met [K14230]
* DDQ41_04945: tRNA-Phe [K14231]
* DDQ41_06755: tRNA-Pro [K14232]
* DDQ41_17375: tRNA-Pro [K14232]
* DDQ41_28685: tRNA-Pro [K14232]
* DDQ41_28730: tRNA-Pro [K14232]
* DDQ41_14830: tRNA-Ser [K14233]
* DDQ41_15065: tRNA-Ser [K14233]
* DDQ41_15280: tRNA-Ser [K14233]
* DDQ41_15350: tRNA-Ser [K14233]
* DDQ41_13975: tRNA-Thr [K14234]
* DDQ41_17600: tRNA-Thr [K14234]
* DDQ41_18730: tRNA-Thr [K14234]
* DDQ41_24190: tRNA-Thr [K14234]
* DDQ41_18770: tRNA-Trp [K14235]
* DDQ41_18700: tRNA-Tyr [K14236]
* DDQ41_01180: tRNA-Val [K14237]
* DDQ41_01190: tRNA-Val [K14237]
* DDQ41_01250: tRNA-Val [K14237]
* DDQ41_01255: tRNA-Val [K14237]
* DDQ41_01260: tRNA-Val [K14237]
* DDQ41_04780: tRNA-Val [K14237]
